Organism: Shimia abyssi. Proteins placed by automatic annotation (unreviewed entries).

Other members. Genes: CLV88_105114 (A0A2P8FDA7), CLV88_10390 (A0A2P8FFI5)

Pathway: siroheme biosynthesis (porphyrin-containing compound metabolism) in Shimia abyssi.
